DNA damage response > nucleotide excision repair (NER) > global genome nucleotide excision repair (GG-NER) > DNA repair protein (XPC)
Trochodendron aralioides, MapMan bin assignment (PLAZA 5.0)

Identifier: 14.6.1.2
Parent bin: DNA damage response > nucleotide excision repair (NER) > global genome nucleotide excision repair (GG-NER)

Genes assigned to this bin (1):
- TAR374G0480
